GDP-alpha-D-mannose biosynthesis in Chitinophaga arvensicola

Class: Nucleotide-sugar biosynthesis. Proteins placed by automatic annotation (unreviewed entries).

Other members. Genes: SAMN04488122_3820 (A0A1I0S5X0)
